# A6IBM0
Organism: Rattus norvegicus (translated from human by orthology)
Evidence: text mining, prediction, high-throughput screens or automatic expansion of pathway diagrams; not curated as such by hand
Identifier: A6IBM0

Text-mined or predicted regulation:
1. Transcription factors without a cited paper, each regulates transcription of A6IBM0: A0A0G2JSI8, A0A8I6ADX8, A6HB98, A6HID6, A6ILF7, Arnt, Eomes, Erg, Gtf2b, Maff, Mafg, Meis1, Ncoa3, Nme2, Onecut1, Pax8, Sox11 [ReMap, DoRothEA confidence D]; A0A8I5ZMQ8, A6IHU9, Egr1, Esr1, Ets1, Fos, Mitf, Prdm14, Runx1, Tfap2c [PAZAR, DoRothEA confidence D]; A0A8I6AKC1, Tcf7 [JASPAR, ReMap, DoRothEA confidence C]; A6K7B1 [HOCOMOCO, JASPAR, ReMap, DoRothEA confidence C]; Foxa1 [HOCOMOCO, JASPAR, PAZAR, ReMap, DoRothEA confidence B]; Gata2, Tal1 [PAZAR, ReMap, DoRothEA confidence B]